Organism: Kaustia mangrovi R1DC25, genome GCF_015482775.1 (Alphaproteobacteria); 9 of 18 orthologous groups of one pathway present.

- GlpA, Glycerol-3-phosphate dehydrogenase (COG0578; EC 1.1.5.3): HW532_RS09375 (WP_213164116.1, 508 aa), HW532_RS16475 (WP_281397135.1, 497 aa)
  a quinone + sn-glycerol 3-phosphate = dihydroxyacetone phosphate + a quinol
- GpsA, Glycerol-3-phosphate dehydrogenase (COG0240; EC 1.1.1.94): HW532_RS05720 (WP_246479570.1, 345 aa)
  (1) sn-glycerol 3-phosphate + NAD(+) = dihydroxyacetone phosphate + NADH + H(+). (2) sn-glycerol 3-phosphate + NADP(+) = dihydroxyacetone phosphate + NADPH + H(+)
- PksG, 3-hydroxy-3-methylglutaryl CoA synthase (COG3425; EC 2.3.3.10): HW532_RS10620 (WP_213164338.1, 338 aa)
  acetoacetyl-CoA + acetyl-CoA + H2O = (3S)-3-hydroxy-3-methylglutaryl-CoA + CoA + H(+)
- HMG1, Hydroxymethylglutaryl-CoA reductase (COG1257; EC 1.1.1.34): HW532_RS19375 (WP_213162034.1, 425 aa)
  (R)-mevalonate + 2 NADP(+) + CoA = (3S)-3-hydroxy-3-methylglutaryl-CoA + 2 NADPH + 2 H(+)
- Dxr, 1-deoxy-D-xylulose 5-phosphate reductoisomerase (COG0743; EC 1.1.1.267): HW532_RS01230 (WP_246479427.1, 406 aa)
  2-C-methyl-D-erythritol 4-phosphate + NADP(+) = 1-deoxy-D-xylulose 5-phosphate + NADPH + H(+)
- IspA, Geranylgeranyl pyrophosphate synthase (COG0142; EC 2.5.1.10): HW532_RS04905 (WP_246479933.1, 338 aa), HW532_RS10880 (WP_213160507.1, 296 aa)
  isopentenyl diphosphate + (2E)-geranyl diphosphate = (2E,6E)-farnesyl diphosphate + diphosphate
- IspE, 4-diphosphocytidyl-2-C-methyl-D-erythritol 2-phosphate synthase (COG1947; EC 2.7.1.148): HW532_RS04915 (WP_213163331.1, 297 aa)
  4-CDP-2-C-methyl-D-erythritol + ATP = 4-CDP-2-C-methyl-D-erythritol 2-phosphate + ADP + H(+)
- IspG, 4-hydroxy-3-methylbut-2-enyl diphosphate synthase IspG/GcpE (COG0821; EC 1.17.7.1;EC 1.17.7.3): HW532_RS10700 (WP_213164352.1, 419 aa)
  (2E)-4-hydroxy-3-methylbut-2-enyl diphosphate + 2 oxidized [2Fe-2S]-[ferredoxin] + H2O = 2-C-methyl-D-erythritol 2,4-cyclic diphosphate + 2 reduced [2Fe-2S]-[ferredoxin] + H(+); (2E)-4-hydroxy-3-methylbut-2-enyl diphosphate + oxidized [flavodoxin] + H2O + 2 H(+) = 2-C-methyl-D-erythritol 2,4-cyclic diphosphate + reduced [flavodoxin]
- IspH, 4-Hydroxy-3-methylbut-2-enyl diphosphate reductase IspH (COG0761; EC 1.17.7.4): HW532_RS05070 (WP_213163355.1, 322 aa)
  (1) isopentenyl diphosphate + 2 oxidized [2Fe-2S]-[ferredoxin] + H2O = (2E)-4-hydroxy-3-methylbut-2-enyl diphosphate + 2 reduced [2Fe-2S]-[ferredoxin] + 2 H(+). (2) dimethylallyl diphosphate + 2 oxidized [2Fe-2S]-[ferredoxin] + H2O = (2E)-4-hydroxy-3-methylbut-2-enyl diphosphate + 2 reduced [2Fe-2S]-[ferredoxin] + 2 H(+)
Not found in this genome: DAK1 (COG2376), GldA (COG0371), ERG12 (COG1577), ERG8 (COG3890), MVD1 (COG3407), Idi (COG1443), LldD (COG1304), IspD (COG1211), IspF (COG0245)

Pathway or system: Isoprenoid biosynthesis.
